Organism: Xenopus tropicalis

Inferred computationally, by protein orthology, from the curated human pathway; names of forms and residue numbers follow that pathway's proteins.

Steps, following the curated links (steps without a link are placed after those that make their inputs):

(1) Autophosphorylation of PAK1
2 ATP [cytosol] + RAC1:GTP,CDC42:GTP:PAK1 [plasma membrane] => 2 ADP [cytosol] + CDC42:GTP [plasma membrane] + p-S144,T423-PAK1 (pak1) [cytosol]
Enzyme or catalyst: PAK1 [cytosol], protein serine/threonine kinase activity (EC 2.7.11.-)
Where:
  RAC1:GTP,CDC42:GTP:PAK1 = complex of CDC42:GTP, PAK1
  CDC42:GTP = complex of CDC42, GTP
  p-S144,T423-PAK1 (pak1): with O-phospho-L-serine at 144, O-phospho-L-threonine at 423
Evidence (PubMed): 11278486, 11804587
Leads on, in another pathway, to: FLNA binds PAK1; PAK1 phosphorylates myosin phosphatase

(2) PAK1 phosphorylates LIMK1
LIMK1 + ATP => ADP + p-T508-LIMK1 (limk1)
Takes place in: cytosol
Enzyme or catalyst: p-S144,T423-PAK1 (pak1), protein serine/threonine kinase activity (EC 2.7.11.-)
Where:
  p-T508-LIMK1 (limk1): with O-phospho-L-threonine at 508
Evidence (PubMed): 11276226, 10559936
Follows, from another pathway: Autophosphorylation of PAK1,2,3

(3) Dimerization of LIMK1 by Hsp90
2 p-T508-LIMK1 (limk1) + HSP90AA1,HSP90AB1 => pLIMK dimer:HSP-90
Takes place in: cytosol
Where:
  HSP90AA1,HSP90AB1 = any of HSP90AA1 (hsp90aa1.2), hsp90ab1
  pLIMK dimer:HSP-90 = complex of 2 p-T508-LIMK1 (limk1), HSP90AA1,HSP90AB1
Evidence (PubMed): 17188549, 16641196
Follows, from another pathway: Phosphorylation of LIMK-1 by PAK

(4) Transphosphorylation of pLIMK1
ATP + pLIMK dimer:HSP-90 => ADP + Active LIMK1 + HSP90AA1,HSP90AB1
Takes place in: cytosol
Enzyme or catalyst: pLIMK dimer:HSP-90, protein serine/threonine kinase activity (active unit: p-T508-LIMK1 (limk1)) (EC 2.7.11.-)
Where:
  Active LIMK1 = complex of 2 p-S,T508-LIMK1 (limk1)
  p-S,T508-LIMK1 (limk1): with O-phospho-L-threonine at 508, O-phospho-L-serine
Evidence (PubMed): 17188549, 7848918, 16641196

(5) RAC1 and CDC42 activate PAK1
CDC42:GTP [plasma membrane] + PAK1 dimer [cytosol] => RAC1:GTP,CDC42:GTP:PAK1 [plasma membrane] + PAK1 [cytosol]
Inhibitors (-): NF2 [plasma membrane]
Where:
  PAK1 dimer = complex of 2 PAK1
Evidence (PubMed): 15548136, 10496324, 12488490, 12189515, 9705280, 11804587
Leads on, in another pathway, to: Autophosphorylation of PAK1,2,3

(6) (WASPs, WAVE):G-actin:ARP2/3 binds F-actin
F-actin + WAVE2, WASP, N-WASP:ARP2/3 complex:G-actin => Mother filament:branching complex
Takes place in: cytosol
Where:
  WAVE2, WASP, N-WASP:ARP2/3 complex:G-actin = complex of G-actin, ARP2/3 complex (ATP bound), WAVE2, WASP, N-WASP
  G-actin = complex of actg1, ATP
  ARP2/3 complex (ATP bound) = complex of ARPC1A, ACTR2:ATP, ARPC4, ARPC1B, ACTR3:ATP, ARPC5, ARPC2, Ghost homologue of ARPC3
  ACTR2:ATP = complex of Ghost homologue of ACTR2, ATP
  ACTR3:ATP = complex of ACTR3, ATP
  WAVE2, WASP, N-WASP = any of p-Y,S,T-WRC:IRSp53/58:RAC1:GTP:PIP3, p-Y-WRC:IRSp53/58:RAC1:GTP:PIP3
  p-Y,S,T-WRC:IRSp53/58:RAC1:GTP:PIP3 = complex of p-Y,S,T-WRC, PIP3, RAC1:GTP, BAIAP2
  p-Y,S,T-WRC = complex of Ghost homologue of BRK1, NCKAP1, p-ABI, NCKAP1L, p-Y,S,T-WAVE, CYFIP1,CYFIP2
  p-ABI = any of p-5S-ABI1, phospho-abi2
  p-5S-ABI1: with O-phospho-L-serine at 183, O-phospho-L-serine at 216, O-phospho-L-serine at 225, O-phospho-L-serine at 392, O-phospho-L-serine at 410
  phospho-abi2: with O-phospho-L-serine at 183, O-phospho-L-serine at 216, O-phospho-L-serine at 227, O-phospho-L-serine at 416
  p-Y,S,T-WAVE = any of phospho-wasf2 {O-phospho-L-serine at 343, O-phospho-L-threonine at 346, O4'-phospho-L-tyrosine at 150}, phospho-wasf1 {O4'-phospho-L-tyrosine at 151, O-phospho-L-serine, O-phospho-L-threonine}, phospho-wasf3 {O4'-phospho-L-tyrosine at 151, O-phospho-L-serine, O-phospho-L-threonine}
  CYFIP1,CYFIP2 = any of CYFIP1, CYFIP2
  PIP3 = 1-phosphatidyl-1D-myo-inositol 3,4,5-trisphosphate(7-)
  RAC1:GTP = complex of GTP, Ghost homologue of RAC1
  p-Y-WRC:IRSp53/58:RAC1:GTP:PIP3 = complex of p-Y-WRC, PIP3, RAC1:GTP, BAIAP2
  p-Y-WRC = complex of Ghost homologue of BRK1, NCKAP1, NCKAP1L, ABI, CYFIP1,CYFIP2, p-Y-WAVE
  ABI = any of ABI1, ABI2
  p-Y-WAVE = any of phospho-wasf2 {O4'-phospho-L-tyrosine at 150}, phospho-wasf1 {O4'-phospho-L-tyrosine at 151}, phospho-wasf3 {O4'-phospho-L-tyrosine at 151}
  Mother filament:branching complex = complex of F-actin, WAVE2, WASP, N-WASP:ARP2/3 complex:G-actin
Evidence (PubMed): 11231582, 16262445, 18391171, 11741539, 15040784, 9600938, 12743368, 17477841, 10801131, 21093244, 10878802
Next: step 7

(7) Detachment of WASP/WAVE
Mother filament:branching complex => Mother filament:ARP2/3:actin:ADP + WAVE2, WASP, N-WASP
Takes place in: cytosol
Where:
  Mother filament:ARP2/3:actin:ADP = complex of Actin:ADP, F-actin, ARP2/3 complex (ATP bound)
  Actin:ADP = complex of ADP, actg1
Evidence (PubMed): 12743368, 16880808
Next: step 8

(8) Branching and elongation of mother and daughter filaments
3 G-actin + Mother filament:ARP2/3:actin:ADP => Mother filament:branching complex:daughter filament
Takes place in: cytosol
Where:
  Mother filament:branching complex:daughter filament = complex of 2 F-actin, ARP2/3 complex (ATP bound)
Evidence (PubMed): 18391171, 15040784

(9) ABL phosphorylates WAVEs
3 ATP [cytosol] + WRC:IRSp53/58:RAC1:GTP:PIP3 [plasma membrane] => 3 ADP [cytosol] + p-Y-WRC:IRSp53/58:RAC1:GTP:PIP3 [plasma membrane]
Enzyme or catalyst: ABL1 [cytosol], protein tyrosine kinase activity (EC 2.7.10.2)
Where:
  WRC:IRSp53/58:RAC1:GTP:PIP3 = complex of WAVE Regulatory Complex, PIP3, RAC1:GTP, BAIAP2
  WAVE Regulatory Complex = complex of Ghost homologue of BRK1, NCKAP1, NCKAP1L, ABI, CYFIP1,CYFIP2, WAVEs
  WAVEs = any of WASF2, WASF1, WASF3
Evidence (PubMed): 21107423, 15657136
Next: step 10

(10) p-ERK phosphorylates WAVEs and ABI
8 ATP [cytosol] + p-Y-WRC:IRSp53/58:RAC1:GTP:PIP3 [plasma membrane] => 8 ADP [cytosol] + p-Y,S,T-WRC:IRSp53/58:RAC1:GTP:PIP3 [cytosol]
Enzyme or catalyst: p-T185,Y187 MAPK1 dimer [cytosol], protein serine/threonine kinase activity (EC 2.7.11.-)
Where:
  p-T185,Y187 MAPK1 dimer = complex of 2 p-T185,Y187-MAPK1 (mapk1)
  p-T185,Y187-MAPK1 (mapk1): with O-phospho-L-threonine at 185, O4'-phospho-L-tyrosine at 187
Evidence (PubMed): 17202194, 21107423, 15657136, 21419341

Members (25): abi1, abi2, abl1, actg1, actr3, arpc1a, arpc1b, arpc2, arpc4, arpc5, baiap2, cdc42, cyfip1, cyfip2, hsp90aa1.2, hsp90ab1, limk1, mapk1, nckap1, nckap1l, nf2, pak1, wasf1, wasf2, wasf3

Pathway: Regulation of actin dynamics for phagocytic cup formation
Reactome R-XTR-2029482

Part of: Fcgamma receptor (FCGR) dependent phagocytosis

Evidence (PubMed): 15452139, 17477841, 15981459